# Cell cycle > interphase > DNA replication > telomere replication > telomerase ribonucleoprotein complex > POT associated factor

Organism: Ostreococcus lucimarinus
Source: MapMan bin assignment (Mercator4 X4, Ensembl Plants 39)

Genes assigned to this bin (1):
- OSTLU_92775 (hypothetical protein)

Identifier: 13.2.2.5.1.2
Parent bin: Cell cycle > interphase > DNA replication > telomere replication > telomerase ribonucleoprotein complex
